Organism: Canis lupus familiaris

Receptors in cell-cell communication lists:
1. FZD1: listed by ConnectomeDB2025; inferred from the human pair; PMID 19188438
2. FZD10: listed by ConnectomeDB2025; inferred from the human pair; PMID 19188438
3. FZD3: listed by ConnectomeDB2025; inferred from the human pair; PMID 19188438
4. FZD4: listed by ConnectomeDB2025; inferred from the human pair; PMID 19188438
5. FZD7: listed by ConnectomeDB2025; inferred from the human pair; PMID 19188438

Ligand: MYOC
Protein name: Myocilin